L-methionine biosynthesis via de novo pathway in Sedimentitalea arenosa

Class: Amino-acid biosynthesis. Proteins placed by automatic annotation (unreviewed entries).

Sub-pathway: L-homocysteine from O-succinyl-L-homoserine
Step 1 of 1. Genes: metZ (JF290_06225, A0A8J7II54)
  O-succinyl-L-homoserine + hydrogen sulfide = L-homocysteine + succinate [RHEA:27826]

Sub-pathway: L-homoserine from L-aspartate
Step 1 of 3: aspartate kinase (EC 2.7.2.4). Genes: JF290_07490 (A0A8J7LQX6)
  L-aspartate + ATP = 4-phospho-L-aspartate + ADP [RHEA:23776]
Step 2 of 3: aspartate-semialdehyde dehydrogenase (EC 1.2.1.11). Genes: asd (JF290_13295, A0A8J7JAX6)
  L-aspartate 4-semialdehyde + phosphate + NADP(+) = 4-phospho-L-aspartate + NADPH + H(+) [RHEA:24284]

Sub-pathway: O-acetyl-L-homoserine from L-homoserine
Step 1 of 1: homoserine O-acetyltransferase (EC 2.3.1.31). Genes: metAA (JF290_08350, A0A8J7IIJ4)
  L-homoserine + acetyl-CoA = O-acetyl-L-homoserine + CoA [RHEA:13701]

Not placed at a step:
Other members. Genes: JF290_03350 (A0A8J7LR74)
